FMN biosynthesis in Gallaecimonas pentaromativorans

Class: Cofactor biosynthesis. Proteins placed by automatic annotation (unreviewed entries).

Sub-pathway: FMN from riboflavin (ATP route)
Step 1 of 1: riboflavin kinase (EC 2.7.1.26); FAD synthase (EC 2.7.7.2). Genes: EDC28_11018 (A0A3N1P2S3)
  riboflavin + ATP = FMN + ADP + H(+) [RHEA:14357]
  FMN + ATP + H(+) = FAD + diphosphate [RHEA:17237]
